# Tryptophan metabolism - Gloeobacter violaceus
KEGG pathway gvi00380
Organism: Gloeobacter violaceus (Prokaryotes > Bacteria > Cyanobacteriota > Gloeobacter)
Derived from the reference map by orthology, which does not show that the pathway is active here.
Class: Metabolism > Amino acid metabolism

Reactions:
  L-Tryptophan => L-Formylkynurenine. L-Tryptophan + Oxygen <=> L-Formylkynurenine (R00678, EC 1.13.11.11). Catalysed by tryptophan 2,3-dioxygenase: ORF_ID:glr2058 (glr2058).
  3-Hydroxyanthranilate => Cinnavalininate. 2 3-Hydroxyanthranilate + 4 Oxygen <=> Cinnavalininate + 2 Superoxide + 2 Hydrogen peroxide + 2 H+ (R02670, EC 1.11.1.21). Catalysed by catalase-peroxidase: ORF_ID:gll2771 (gll2771).
  (Indol-3-yl)acetamide => Indole-3-acetate. (Indol-3-yl)acetamide + H2O <=> Indole-3-acetate + Ammonia (R03096, EC 3.5.1.4). Catalysed by amidase: ORF_ID:glr4054 (glr4054).
  2-Oxoadipate => Glutaryl-CoA. 2-Oxoadipate + CoA + NAD+ <=> Glutaryl-CoA + CO2 + NADH + H+ (R01933, EC 1.2.1.-). Catalysed by dihydrolipoyl dehydrogenase: glr3029.
